Organism: Zea mays
Source: MapMan bin assignment (MapMan store resource 537)

Genes assigned to this bin (1):
- LOC100281678 (flowering locus D)

MapMan bin: Plant reproduction > flowering > autonomous floral-promotion pathway > flowering time factor (FLD)
Identifier: 28.1.2.5
Parent bin: Plant reproduction > flowering > autonomous floral-promotion pathway
